Organism: Solanum tuberosum
Source: MapMan bin assignment (Mercator4 v7, UniTato)

Genes assigned to this bin (2):
- Soltu.DM.07G020780
- Soltu.DM.12G028460

MapMan bin: Photosynthesis > photophosphorylation > ATP synthase complex > assembly > assembly factor *(CGL160)
Identifier: 1.1.9.3.1
Parent bin: Photosynthesis > photophosphorylation > ATP synthase complex > assembly
